Path2Models BMID000000142304: Valine, leucine and isoleucine biosynthesis
Organism: Thielavia terrestris (strain ATCC 38088 / NRRL 8126)
22 reactions and 13 genes.
The model assigns no subsystems; reactions are grouped by the KEGG pathway of their KEGG reaction, so a group may be only a fragment of its pathway. Arrows are two-way because the pipeline did not curate directions.

- 3-hydroxy-3-methyl-2-oxobutanoate <=> 2-acetyllactate in the intracellular. 2-Acetolactate methylmutase (EC 1.1.1.86, 5.4.99.3), encoded by THITE_2169158. KEGG R03052, R05071.
- H(+) + 2 pyruvate <=> CO(2) + 2-acetyllactate in the intracellular. pyruvate:pyruvate acetaldehydetransferase (decarboxylating) (EC 2.2.1.6, 4.1.3.18), encoded by THITE_2116061 or THITE_2171659. KEGG R00006, R00226.
- NADH(2-) + CO(2) + 2-oxobutanoate <=> D-erythro-3-methylmalate(2-) + NAD(+) in the intracellular. (2R,3S)-3-methylmalate:NAD+ oxidoreductase (EC 1.1.1.85, 1.1.1.n5), encoded by THITE_2119607. KEGG R00994.
- H(+) + NADH(2-) + (2S)-2-isopropyl-3-oxosuccinate(2-) <=> NAD(+) + (2R,3S)-3-isopropylmalate(2-) in the intracellular. 3-Isopropylmalate:NAD+ oxidoreductase (EC 1.1.1.85), encoded by THITE_2119607. KEGG R04426.
- (2R,3S)-3-isopropylmalate(2-) <=> 2-isopropylmaleate(2-) + H2O in the intracellular. 3-Isopropylmalate hydro-lyase (EC 4.2.1.33), encoded by THITE_2115823. KEGG R04001.
- (2S)-2-isopropylmalate(2-) <=> 2-isopropylmaleate(2-) + H2O in the intracellular. 2-Isopropylmalate hydro-lyase (EC 4.2.1.33), encoded by THITE_2115823. KEGG R03968.
- H(+) + NADH(2-) + NH4(+) + 4-methyl-2-oxopentanoate <=> L-leucine zwitterion + H2O + NAD(+) in the intracellular. L-leucine:NAD+ oxidoreductase (deaminating) (EC 1.4.1.9), encoded by THITE_162912 or THITE_2110191 or THITE_2122287. KEGG R01088.
- 4-methyl-2-oxopentanoate + L-glutamate <=> L-leucine zwitterion + 2-oxoglutarate in the intracellular. L-Leucine:2-oxoglutarate aminotransferase (EC 2.6.1.42, 2.6.1.6, 2.6.1.67), encoded by THITE_162912 or THITE_2110191 or THITE_2122287. KEGG R01090.
- 3-methyl-2-oxobutanoate + L-glutamate <=> L-valine zwitterion + 2-oxoglutarate in the intracellular. L-Valine:2-oxoglutarate aminotransferase (EC 2.6.1.42, 2.6.1.6), encoded by THITE_162912 or THITE_2110191 or THITE_2122287. KEGG R01214.
- 2-oxoglutarate + L-isoleucine zwitterion <=> (S)-3-methyl-2-oxovalerate + L-glutamate in the intracellular. L-Isoleucine:2-oxoglutarate aminotransferase (EC 2.6.1.42, 2.6.1.67), encoded by THITE_162912 or THITE_2110191 or THITE_2122287. KEGG R02199.
- H2O + (S)-3-methyl-2-oxovalerate <=> (2R,3R)-2,3-dihydroxy-3-methylpentanoate in the intracellular. (R)-2,3-Dihydroxy-3-methylpentanoate hydro-lyase (EC 4.2.1.9), encoded by THITE_122312 or THITE_2108104 or THITE_2118100. KEGG R05070.
- H(+) + (R)-3-hydroxy-3-methyl-2-oxopentanoate + NADPH <=> (2R,3R)-2,3-dihydroxy-3-methylpentanoate + NADP(+) in the intracellular. (R)-2,3-Dihydroxy-3-methylpentanoate:NADP+ oxidoreductase (isomerizing) (EC 1.1.1.86), encoded by THITE_2169158. KEGG R05068.
- H(+) + 3-hydroxy-3-methyl-2-oxobutanoate + NADPH <=> NADP(+) + 2,3-dihydroxy-3-methylbutanoate in the intracellular. (R)-2,3-Dihydroxy-3-methylbutanoate:NADP+ oxidoreductase (isomerizing) (EC 1.1.1.86), encoded by THITE_2169158. KEGG R04440.
- 2,3-dihydroxy-3-methylbutanoate <=> H2O + 3-methyl-2-oxobutanoate in the intracellular. 2,3-Dihydroxy-3-methylbutanoate hydro-lyase (EC 4.2.1.9), encoded by THITE_122312 or THITE_2108104 or THITE_2118100. KEGG R01209, R04441.
- H2O + acetyl-CoA(4-) + 3-methyl-2-oxobutanoate <=> H(+) + CoA + (2S)-2-isopropylmalate(2-) in the intracellular. acetyl-CoA:3-methyl-2-oxobutanoate C-acetyltransferase (thioester-hydrolysing, carboxymethyl-forming) (EC 2.3.3.13, 4.1.3.12), encoded by THITE_2111629. KEGG R01213.
- 3-methyl-2-oxobutanoate + L-alanine zwitterion <=> L-valine zwitterion + pyruvate in the intracellular. L-Valine:pyruvate aminotransferase (EC 2.6.1.66), encoded by THITE_162912 or THITE_2110191 or THITE_2122287. KEGG R01215.
- H(+) + 2-oxobutanoate + pyruvate <=> (S)-2-hydroxy-2-ethyl-3-oxobutanoate + CO(2) in the intracellular. pyruvate:2-oxobutanoate acetaldehydetransferase (decarboxylating) (EC 2.2.1.6, 4.1.3.18), encoded by THITE_2116061 or THITE_2171659. KEGG R08648.
- (S)-2-hydroxy-2-ethyl-3-oxobutanoate <=> (R)-3-hydroxy-3-methyl-2-oxopentanoate in the intracellular. (S)-2-Aceto-2-hydroxybutanoate:NADP+ oxidoreductase (isomerizing) (EC 1.1.1.86, 5.4.99.3), encoded by THITE_2169158. KEGG R05069.
- H(+) + (2S)-2-isopropyl-3-oxosuccinate(2-) <=> CO(2) + 4-methyl-2-oxopentanoate in the intracellular. R01652 (EC 1.1.1.85), encoded by THITE_2119607. KEGG R01652.
- H(+) + NADH(2-) + NH4(+) + 3-methyl-2-oxobutanoate <=> L-valine zwitterion + H2O + NAD(+) in the intracellular. L-Valine:NAD+ oxidoreductase(deaminating) (EC 1.4.1.23, 1.4.1.9), encoded by THITE_162912 or THITE_2110191 or THITE_2122287. KEGG R01434.
- H2O + L-isoleucine zwitterion + NAD(+) <=> H(+) + NADH(2-) + NH4(+) + (S)-3-methyl-2-oxovalerate in the intracellular. L-Isoleucine:NAD+ oxidoreductase(deaminating) (EC 1.4.1.9), encoded by THITE_162912 or THITE_2110191 or THITE_2122287. KEGG R02196.
- NH4(+) + 2-oxobutanoate <=> L-threonine zwitterion in the intracellular. L-threonine ammonia-lyase (2-oxobutanoate-forming) (EC 4.3.1.19), encoded by THITE_2116840. KEGG R00996.